Lipopolysaccharide biosynthesis in Rhizobium grahamii

Class: Bacterial outer membrane biogenesis. Proteins placed by automatic annotation (unreviewed entries).

Member: 3-deoxy-8-phosphooctulonate synthase (EC 2.5.1.55). Genes: kdsA (FZ934_06060, A0A5Q0C7T3)
  D-arabinose 5-phosphate + phosphoenolpyruvate + H2O = 3-deoxy-alpha-D-manno-2-octulosonate-8-phosphate + phosphate [RHEA:14053]
